A KEGG organism pathway
Organism: Dokdonia sp. 4H-3-7-5 (Prokaryotes > Bacteria > Bacteroidota > Dokdonia)
Projected from a reference pathway through KEGG orthologs, so not all of it need apply to this organism.

Reaction sequence 1 (genes listed for only part of it):
1) L-Aspartate => Iminoaspartate. Reaction R00481 or R07410 or R07407. No gene is listed for this step.
2) Iminoaspartate => Quinolinate. Reaction R04292. No gene is listed for this step.
3) Quinolinate => Nicotinate D-ribonucleotide. Nicotinate D-ribonucleotide + Diphosphate + CO2 <=> Quinolinate + 5-Phospho-alpha-D-ribose 1-diphosphate (R03348, EC 2.4.2.19). Catalysed by nicotinate-nucleotide pyrophosphorylase (carboxylating): Krodi_2595.
4) Nicotinate D-ribonucleotide <=> Deamino-NAD+. ATP + Nicotinate D-ribonucleotide <=> Diphosphate + Deamino-NAD+ (R03005, EC 2.7.7.18). Catalysed by nicotinate-nucleotide adenylyltransferase: Krodi_1244.
5) Deamino-NAD+ => NAD+. ATP + Deamino-NAD+ + Ammonia <=> AMP + Diphosphate + NAD+ (R00189, EC 6.3.1.5). Catalysed by NAD+ synthase: Krodi_1877.

Further reactions:
- Succinate semialdehyde => Succinate. Succinate semialdehyde + NAD+ + H2O <=> Succinate + NADH + H+ (R00713, EC 1.2.1.16). Catalysed by succinate-semialdehyde dehydrogenase / glutarate-semialdehyde dehydrogenase: Krodi_2485, Krodi_2664.
- Succinate semialdehyde => Succinate. Succinate semialdehyde + NADP+ + H2O <=> Succinate + NADPH + H+ (R00714, EC 1.2.1.16, 1.2.1.79). Catalysed by succinate-semialdehyde dehydrogenase / glutarate-semialdehyde dehydrogenase: Krodi_2485, Krodi_2664.
- Nicotinate D-ribonucleotide => Nicotinate D-ribonucleoside. Nicotinate D-ribonucleotide + H2O <=> Nicotinate D-ribonucleoside + Orthophosphate (R03346, EC 3.1.3.5). Catalysed by 5'-nucleotidase: Krodi_0429; 5'/3'-nucleotidase: Krodi_0604.
- Nicotinate D-ribonucleoside <=> Nicotinate. Nicotinate D-ribonucleoside + Orthophosphate <=> Nicotinate + alpha-D-Ribose 1-phosphate + H+ (R02295, EC 2.4.2.1). Catalysed by purine-nucleoside phosphorylase: Krodi_0636.
- Nicotinamide D-ribonucleotide <=> NAD+. ATP + Nicotinamide D-ribonucleotide <=> Diphosphate + NAD+ (R00137, EC 2.7.7.18). Catalysed by nicotinate-nucleotide adenylyltransferase: Krodi_1244.
- NAD+ => NADP+. ATP + NAD+ <=> ADP + NADP+ (R00104, EC 2.7.1.23). Catalysed by NAD+ kinase: Krodi_0832.
- NAD+ => Nicotinamide. NAD+ + Histone N6-acetyl-L-lysine + H2O <=> Nicotinamide + Histone-L-lysine + O-Acetyl-ADP-ribose + H+ (R10633, EC 2.3.1.286). Catalysed by NAD-dependent protein deacetylase/lipoamidase: Krodi_2586.
- NAD+ => Nicotinamide. NAD+ + Protein N6-acetyl-L-lysine + H2O <=> Nicotinamide + Protein lysine + O-Acetyl-ADP-ribose + H+ (R10634, EC 2.3.1.286). Catalysed by NAD-dependent protein deacetylase/lipoamidase: Krodi_2586.
- Nicotinamide D-ribonucleotide => Nicotinamide-beta-riboside. Nicotinamide D-ribonucleotide + H2O <=> Nicotinamide-beta-riboside + Orthophosphate (R02323, EC 3.1.3.5). Catalysed by 5'-nucleotidase: Krodi_0429; 5'/3'-nucleotidase: Krodi_0604.
- Nicotinamide-beta-riboside <=> Nicotinamide. Nicotinamide-beta-riboside + Orthophosphate <=> Nicotinamide + alpha-D-Ribose 1-phosphate (R02294, EC 2.4.2.1). Catalysed by purine-nucleoside phosphorylase: Krodi_0636.

The pathway described above: Nicotinate and nicotinamide metabolism - Dokdonia sp. 4H-3-7-5
KEGG pathway kdi00760
Class: Metabolism > Metabolism of cofactors and vitamins

Modules complete in this genome:
- NAD biosynthesis, tryptophan => quinolinate => NAD (M00912)
